Organism: Chryseobacterium carnipullorum. Proteins placed by automatic annotation (unreviewed entries).

Member: D-alanine--D-alanine ligase (EC 6.3.2.4). Genes: ddl (EG346_02630, A0A3G6ME60)
  2 D-alanine + ATP = D-alanyl-D-alanine + ADP + phosphate + H(+) [RHEA:11224]
Member: UDP-N-acetylmuramate dehydrogenase (EC 1.3.1.98). Genes: murB (EG346_10915, A0A376DP48)
  UDP-N-acetyl-alpha-D-muramate + NADP(+) = UDP-N-acetyl-3-O-(1-carboxyvinyl)-alpha-D-glucosamine + NADPH + H(+) [RHEA:12248]
Member: glutamate racemase (EC 5.1.1.3). Genes: murI (EG346_02600, A0A1M7EBI4)
  L-glutamate = D-glutamate [RHEA:12813]
Member: UDP-N-acetylmuramoyl-L-alanine--D-glutamate ligase (EC 6.3.2.9). Genes: murD (EG346_06920, A0A376ER40)
  UDP-N-acetyl-alpha-D-muramoyl-L-alanine + D-glutamate + ATP = UDP-N-acetyl-alpha-D-muramoyl-L-alanyl-D-glutamate + ADP + phosphate + H(+) [RHEA:16429]
Member: UDP-N-acetylglucosamine 1-carboxyvinyltransferase (EC 2.5.1.7). Genes: murA (EG346_11010, A0A376DR67)
  phosphoenolpyruvate + UDP-N-acetyl-alpha-D-glucosamine = UDP-N-acetyl-3-O-(1-carboxyvinyl)-alpha-D-glucosamine + phosphate [RHEA:18681]
Member: UDP-N-acetylmuramate--L-alanine ligase (EC 6.3.2.8). Genes: murC (EG346_06905, A0A376ES81)
  UDP-N-acetyl-alpha-D-muramate + L-alanine + ATP = UDP-N-acetyl-alpha-D-muramoyl-L-alanine + ADP + phosphate + H(+) [RHEA:23372]
Member: UDP-N-acetylmuramoyl-L-alanyl-D-glutamate--2,6-diaminopimelate ligase (EC 6.3.2.13). Genes: murE (EG346_06935, A0A376ESR1)
  UDP-N-acetyl-alpha-D-muramoyl-L-alanyl-D-glutamate + meso-2,6-diaminopimelate + ATP = UDP-N-acetyl-alpha-D-muramoyl-L-alanyl-gamma-D-glutamyl-meso-2,6-diaminopimelate + ADP + phosphate + H(+) [RHEA:23676]
Member: peptidoglycan glycosyltransferase (EC 2.4.99.28). Genes: mtgA (EG346_16040, A0A376DST0)
  [GlcNAc-(1->4)-Mur2Ac(oyl-L-Ala-gamma-D-Glu-L-Lys-D-Ala-D-Ala)](n)-di-trans,octa-cis-undecaprenyl diphosphate + beta-D-GlcNAc-(1->4)-Mur2Ac(oyl-L-Ala-gamma-D-Glu-L-Lys-D-Ala-D-Ala)-di-trans,octa-cis-undecaprenyl diphosphate = [GlcNAc-(1->4)-Mur2Ac(oyl-L-Ala-gamma-D-Glu-L-Lys-D-Ala-D-Ala)](n+1)-di-trans,octa-cis-undecaprenyl diphosphate + di-trans,octa-cis-undecaprenyl diphosphate + H(+) [RHEA:23708]
Member: UDP-N-acetylmuramoyl-tripeptide--D-alanyl-D-alanine ligase (EC 6.3.2.10). Genes: murF (EG346_13780, A0A376DRJ4)
  D-alanyl-D-alanine + UDP-N-acetyl-alpha-D-muramoyl-L-alanyl-gamma-D-glutamyl-meso-2,6-diaminopimelate + ATP = UDP-N-acetyl-alpha-D-muramoyl-L-alanyl-gamma-D-glutamyl-meso-2,6-diaminopimeloyl-D-alanyl-D-alanine + ADP + phosphate + H(+) [RHEA:28374]
Member: phospho-N-acetylmuramoyl-pentapeptide-transferase (EC 2.7.8.13). Genes: mraY (EG346_06925, A0A1M6ZZM2)
  UDP-N-acetyl-alpha-D-muramoyl-L-alanyl-gamma-D-glutamyl-meso-2,6-diaminopimeloyl-D-alanyl-D-alanine + di-trans,octa-cis-undecaprenyl phosphate = di-trans,octa-cis-undecaprenyl diphospho-N-acetyl-alpha-D-muramoyl-L-alanyl-D-glutamyl-meso-2,6-diaminopimeloyl-D-alanyl-D-alanine + UMP [RHEA:28386]
Member: undecaprenyldiphospho-muramoylpentapeptide beta-N-acetylglucosaminyltransferase (EC 2.4.1.227). Genes: murG (EG346_06910, A0A376ETA4)
  di-trans,octa-cis-undecaprenyl diphospho-N-acetyl-alpha-D-muramoyl-L-alanyl-D-glutamyl-meso-2,6-diaminopimeloyl-D-alanyl-D-alanine + UDP-N-acetyl-alpha-D-glucosamine = di-trans,octa-cis-undecaprenyl diphospho-[N-acetyl-alpha-D-glucosaminyl-(1->4)]-N-acetyl-alpha-D-muramoyl-L-alanyl-D-glutamyl-meso-2,6-diaminopimeloyl-D-alanyl-D-alanine + UDP + H(+) [RHEA:31227]
Other members. Genes: EG346_24445 (A0A376EB18)

Pathway: peptidoglycan biosynthesis (cell wall biogenesis) in Chryseobacterium carnipullorum.
